# Protein modification > phosphorylation > protein serine/threonine phosphatase superfamily > PPP Fe-Zn-dependent phosphatase families > PP2A-class  phosphatase complexes > catalytic component C

Organism: Oryza sativa ssp. indica
Source: MapMan bin assignment (PLAZA 5.0)

Genes assigned to this bin (5):
OsR498G0203225400.01, OsR498G1018704300.01, OsR498G0307234100.01, OsR498G0612814100.01, OsR498G0305290200.01

Identifier: 18.4.25.1.2.5
Parent bin: Protein modification > phosphorylation > protein serine/threonine phosphatase superfamily > PPP Fe-Zn-dependent phosphatase families > PP2A-class  phosphatase complexes
